Pathway: Nicotinate and nicotinamide metabolism - Mobiluncus curtisii
KEGG pathway mcu00760
Organism: Mobiluncus curtisii (Prokaryotes > Bacteria > Actinomycetota > Mobiluncus)
Genes are placed on KEGG's reference pathway by orthology. The organism may not use every step.
Class: Metabolism > Metabolism of cofactors and vitamins

## NAD biosynthesis, aspartate => quinolinate => NAD (module M00115, complete in this genome)
Step 1: L-Aspartate => Iminoaspartate. L-Aspartate + Oxygen <=> Iminoaspartate + Hydrogen peroxide (R00481, EC 1.4.3.16). Catalysed by L-aspartate oxidase: nadB (HMPREF0573_10520).
Step 2: Iminoaspartate => Quinolinate. Quinolinate + 2 H2O + Orthophosphate <=> Iminoaspartate + Glycerone phosphate (R04292, EC 2.5.1.72). Catalysed by quinolinate synthase: nadA (HMPREF0573_10521).
Step 3: Quinolinate => Nicotinate D-ribonucleotide. Nicotinate D-ribonucleotide + Diphosphate + CO2 <=> Quinolinate + 5-Phospho-alpha-D-ribose 1-diphosphate (R03348, EC 2.4.2.19). Catalysed by nicotinate-nucleotide pyrophosphorylase (carboxylating): nadC (HMPREF0573_10519).
Step 4: Nicotinate D-ribonucleotide <=> Deamino-NAD+. ATP + Nicotinate D-ribonucleotide <=> Diphosphate + Deamino-NAD+ (R03005, EC 2.7.7.18). Catalysed by nicotinate-nucleotide adenylyltransferase: nadD (HMPREF0573_11350).
Step 5: Deamino-NAD+ => NAD+. ATP + Deamino-NAD+ + L-Glutamine + H2O <=> AMP + Diphosphate + NAD+ + L-Glutamate (R00257, EC 6.3.5.1). Catalysed by NAD+ synthase (glutamine-hydrolysing): HMPREF0573_10902.

## Further reactions
  Succinate semialdehyde => Succinate. Succinate semialdehyde + NAD+ + H2O <=> Succinate + NADH + H+ (R00713, EC 1.2.1.16). Catalysed by succinate-semialdehyde dehydrogenase / glutarate-semialdehyde dehydrogenase: HMPREF0573_11496, gabD (HMPREF0573_10354), gabD (HMPREF0573_10355), gabD (HMPREF0573_10016).
  Succinate semialdehyde => Succinate. Succinate semialdehyde + NADP+ + H2O <=> Succinate + NADPH + H+ (R00714, EC 1.2.1.16, 1.2.1.79). Catalysed by succinate-semialdehyde dehydrogenase / glutarate-semialdehyde dehydrogenase: HMPREF0573_11496, gabD.
  Nicotinate D-ribonucleotide <=> Nicotinate. Nicotinate D-ribonucleotide + Diphosphate + ADP + Orthophosphate <=> Nicotinate + 5-Phospho-alpha-D-ribose 1-diphosphate + ATP + H2O + H+ (R01724, EC 6.3.4.21). Catalysed by nicotinate phosphoribosyltransferase: pncB (HMPREF0573_10095).
  Nicotinate D-ribonucleotide => Nicotinate D-ribonucleoside. Nicotinate D-ribonucleotide + H2O <=> Nicotinate D-ribonucleoside + Orthophosphate (R03346, EC 3.1.3.5). Catalysed by 5'-nucleotidase: HMPREF0573_10527.
  Nicotinamide => Nicotinate. Nicotinamide + H2O <=> Nicotinate + Ammonia (R01268, EC 3.5.1.19). Catalysed by nicotinamidase/pyrazinamidase: HMPREF0573_10449.
  Nicotinamide D-ribonucleotide <=> NAD+. ATP + Nicotinamide D-ribonucleotide <=> Diphosphate + NAD+ (R00137, EC 2.7.7.18). Catalysed by nicotinate-nucleotide adenylyltransferase: nadD.
  NAD+ => NADP+. ATP + NAD+ <=> ADP + NADP+ (R00104, EC 2.7.1.23). Catalysed by NAD+ kinase: HMPREF0573_11891.
  NAD+ <=> NADP+. NADPH + NAD+ + H+ <=> NADP+ + NADH + H+ (R13176, EC 7.1.1.1). Catalysed by proton-translocating NAD(P)+ transhydrogenase subunit alpha: HMPREF0573_10226, HMPREF0573_10227, pntA (HMPREF0573_10941); proton-translocating NAD(P)+ transhydrogenase subunit beta: pntB (HMPREF0573_10942), HMPREF0573_10225.
  Nicotinamide D-ribonucleotide => Nicotinate D-ribonucleotide. Nicotinamide D-ribonucleotide + H2O <=> Nicotinate D-ribonucleotide + Ammonia (R02322, EC 3.5.1.42). Catalysed by nicotinamide-nucleotide amidase: HMPREF0573_11556.
  Nicotinamide D-ribonucleotide => Nicotinamide-beta-riboside. Nicotinamide D-ribonucleotide + H2O <=> Nicotinamide-beta-riboside + Orthophosphate (R02323, EC 3.1.3.5). Catalysed by 5'-nucleotidase: HMPREF0573_10527.

## Modules complete in this genome
  NAD biosynthesis, aspartate => quinolinate => NAD (M00115)
